Organism: Brassica oleracea
Source: MapMan bin assignment (PLAZA 5.0)

Genes assigned to this bin (2):
- BolC5t30968H
- BolC7t40559H

MapMan bin: RNA processing > organelle machinery > pre-mRNA splicing > plastidial RNA splicing > group-II intron splicing > CRS2-CAF splicing factor complexes > component CAF
Identifier: 16.11.4.1.1.9.2
Parent bin: RNA processing > organelle machinery > pre-mRNA splicing > plastidial RNA splicing > group-II intron splicing > CRS2-CAF splicing factor complexes
